Cationic antimicrobial peptide (CAMP) resistance - Georgenia wutianyii
KEGG pathway gez01503
Organism: Georgenia wutianyii (Prokaryotes > Bacteria > Actinomycetota > Georgenia)
Genes are placed on KEGG's reference pathway by orthology. The organism may not use every step.
Only part of this genome's gene assignments is listed here.
Class: Human Diseases > Drug resistance: antimicrobial

[Genes]
  FE251_00075: peptidylprolyl isomerase [K03767; EC 5.2.1.8]
